Solute transport > channels > MIP family
Triticum aestivum, MapMan bin assignment (PLAZA 5.0)

Identifier: 24.3.1
Parent bin: Solute transport > channels
Child terms with annotated genes: Solute transport > channels > MIP family > Nodulin-26-like intrinsic protein (NIP) (37); Solute transport > channels > MIP family > plasma membrane intrinsic protein (PIP) (57); Solute transport > channels > MIP family > tonoplast intrinsic protein (TIP) (32); Solute transport > channels > MIP family > small basic intrinsic protein (SIP) (6)

Solute transport > channels > MIP family > Nodulin-26-like intrinsic protein (NIP) (37):
- LOC123138237 (aquaporin NIP2-1)
- LOC123128380 (aquaporin NIP2-1)
- LOC123163960 (aquaporin NIP1-4-like)
- LOC123059776 (aquaporin NIP4-1)
- LOC123181293 (aquaporin NIP3-1)
- LOC123157224 (aquaporin NIP3-2-like)
- LOC123060606 (aquaporin NIP1-2-like)
- LOC123124972 (aquaporin NIP3-1)
- LOC123073592 (aquaporin NIP4-1)
- LOC123172315 (aquaporin NIP4-1)
- LOC123159662 (aquaporin NIP1-1)
- LOC123160605 (aquaporin NIP2-2)
- LOC123151890 (aquaporin NIP1-4-like)
- LOC123150936 (aquaporin NIP1-1)
- LOC123048490 (aquaporin NIP3-1)
- LOC123108425 (aquaporin NIP3-3)
- LOC123116766 (aquaporin NIP1-3)
- LOC123067619 (aquaporin NIP3-3-like)
- LOC123130232 (aquaporin NIP3-3-like)
- LOC123154884 (aquaporin NIP3-2)
- LOC123097163 (aquaporin NIP3-3-like)
- LOC123133614 (aquaporin NIP3-3)
- LOC100682398 (aquaporin NIP2-2)
- LOC123167298 (aquaporin NIP1-1)
- LOC123151130 (aquaporin NIP2-2)
- LOC123161128 (aquaporin NIP1-3)
- LOC123076353 (aquaporin NIP3-3-like)
- LOC123155743 (aquaporin NIP1-4-like)
- LOC123069168 (aquaporin NIP1-2)
- LOC123149807 (aquaporin NIP1-3)
- LOC123076179 (aquaporin NIP1-2)
- LOC123104682 (aquaporin NIP1-3)
- LOC123142290 (aquaporin NIP3-3-like)
- LOC123164565 (aquaporin NIP1-3)
- LOC100859943 (aquaporin NIP2-1)
- TraesCS5D03G0784500
- LOC123163821 (aquaporin NIP3-2)

Solute transport > channels > MIP family > plasma membrane intrinsic protein (PIP) (57):
- LOC123139986 (aquaporin PIP1-5)
- LOC123122408 (probable aquaporin PIP2-7)
- LOC123046092 (aquaporin PIP2-5)
- LOC123102672 (aquaporin PIP2-6)
- LOC123158876 (aquaporin PIP2-5)
- LOC123124480 (aquaporin PIP2-6)
- LOC123126226 (aquaporin PIP2-5-like)
- LOC123114513 (aquaporin PIP2-2)
- LOC123089630 (aquaporin PIP2-5-like)
- LOC123127707 (probable aquaporin PIP2-2)
- LOC123126309 (aquaporin PIP2-5-like)
- LOC123112894 (probable aquaporin PIP2-7)
- LOC123131966 (aquaporin PIP2-5)
- LOC123042842 (aquaporin PIP1-3/PIP1-4-like)
- LOC123188198 (aquaporin PIP2-1)
- TraesCS4B03G0060500
- LOC123146261 (aquaporin PIP1-5)
- LOC123159053 (aquaporin PIP2-5-like)
- LOC123134838 (aquaporin PIP1-3/PIP1-4-like)
- LOC123160121 (probable aquaporin PIP2-7)
- LOC123189869 (aquaporin PIP2-5)
- LOC123107567 (probable aquaporin PIP2-7)
- LOC123051255 (probable aquaporin PIP2-6)
- LOC100127063 (aquaporin PIP2-5)
- LOC123190082 (aquaporin PIP1-3/PIP1-4)
- LOC123137541 (probable aquaporin PIP2-2)
- LOC123043385 (probable aquaporin PIP2-6)
- LOC100037609 (aquaporin PIP1-3/PIP1-4)
- LOC123053974 (aquaporin PIP2-5)
- LOC123150584 (probable aquaporin PIP2-7)
- LOC123082530 (aquaporin PIP2-5-like)
- LOC100127087 (probable aquaporin PIP2-6)
- LOC123087263 (probable aquaporin PIP2-7)
- LOC123137719 (aquaporin PIP1-1)
- LOC123133669 (aquaporin PIP2-5-like)
- LOC123159910 (probable aquaporin PIP2-1)
- LOC123100648 (aquaporin PIP2-3-like)
- LOC100127064 (aquaporin PIP2-5)
- LOC123124695 (aquaporin PIP1-5)
- LOC123139985 (aquaporin PIP1-5)
- LOC123103482 (aquaporin PIP1-5)
- LOC123108452 (aquaporin PIP2-3)
- LOC123117899 (aquaporin PIP2-5-like)
- LOC123127916 (aquaporin PIP1-1)
- LOC123166859 (probable aquaporin PIP2-7)
- LOC123144885 (probable aquaporin PIP2-2)
- LOC123046093 (aquaporin PIP2-5)
- LOC123145007 (aquaporin PIP1-1)
- LOC123126313 (aquaporin PIP2-2-like)
- LOC123141056 (aquaporin PIP2-5)
- LOC123114492 (aquaporin PIP2-5)
- LOC123129089 (aquaporin PIP1-5)
- LOC123129091 (aquaporin PIP1-5)
- LOC123111686 (aquaporin PIP1-5)
- LOC123146259 (aquaporin PIP1-5)
- LOC123044490 (aquaporin PIP2-1)
- LOC123054192 (aquaporin PIP1-3/PIP1-4)

Solute transport > channels > MIP family > tonoplast intrinsic protein (TIP) (32):
- LOC100037531 (probable aquaporin TIP2-2)
- LOC100037645 (probable aquaporin TIP2-2)
- LOC100127065 (probable aquaporin TIP2-1)
- LOC100127066 (probable aquaporin TIP1-2)
- LOC100859959 (probable aquaporin TIP3-1)
- LOC123041656 (probable aquaporin TIP3-2)
- LOC123041819 (aquaporin TIP2-3)
- LOC123049623 (probable aquaporin TIP3-2)
- LOC123049783 (probable aquaporin TIP5-1)
- LOC123049784 (aquaporin TIP2-3)
- LOC123058173 (probable aquaporin TIP4-2)
- LOC123065225 (aquaporin TIP4-4)
- LOC123065226 (probable aquaporin TIP4-2)
- LOC123072891 (probable aquaporin TIP1-2)
- LOC123074359 (aquaporin TIP4-4)
- LOC123081046 (probable aquaporin TIP1-2)
- LOC123093495 (aquaporin TIP1-1)
- LOC123093790 (probable aquaporin TIP4-1)
- LOC123099023 (probable aquaporin TIP4-1)
- LOC123105964 (probable aquaporin TIP4-1)
- LOC123120564 (aquaporin TIP3-1)
- LOC123130765 (probable aquaporin TIP2-1)
- LOC123145042 (probable aquaporin TIP2-1)
- LOC123168070 (probable aquaporin TIP3-1)
- LOC123185875 (aquaporin TIP2-3)
- LOC123185876 (probable aquaporin TIP5-1)
- LOC123189827 (probable aquaporin TIP3-2)
- LOC543267 (aquaporin TIP1-1)
- LOC543268 (probable aquaporin TIP2-2)
- TraesCS2B03G1102300
- TraesCS3A03G1009600
- TraesCS4D03G0725100

Solute transport > channels > MIP family > small basic intrinsic protein (SIP) (6):
- LOC123086318 (aquaporin SIP1-1)
- LOC123096699 (aquaporin SIP1-1)
- LOC123091719 (aquaporin SIP1-1)
- TraesCS4B03G0500200
- LOC123097628 (aquaporin SIP2-1)
- LOC123085719 (aquaporin SIP2-1)
